MapMan bin: RNA biosynthesis > transcriptional regulation > transcription factor (TIFY)
Species: Panicum hallii
Database: MapMan bin assignment (PLAZA 5.0)
Identifier: 15.5.43
Parent bin: RNA biosynthesis > transcriptional regulation

Genes assigned to this bin (14):
Pahal.2G259000, Pahal.2G276700, Pahal.2G445900, Pahal.6G205800, Pahal.7G129700, Pahal.7G318900, Pahal.9G292800, Pahal.9G292900, Pahal.9G293100, Pahal.9G293800, Pahal.9G435900, Pahal.9G581800, Pahal.9G582000, Pahal.9G582100
